# USE1
Organism: Homo sapiens
Evidence: text mining, prediction, high-throughput screens or automatic expansion of pathway diagrams; not curated as such by hand
Identifier: Q9NZ43
Protein name: Vesicle transport protein USE1

Text-mined or predicted regulation:
- Transcription factors without a cited paper, each regulates transcription of USE1: EGR1, ETS1, FOS, HNF4A, MITF, SPI1, STAT1 [PAZAR, DoRothEA confidence D]; ELF1, YY1 [ENCODE-proximal]; ZNF197 [ReMap, DoRothEA confidence D]